Pentose phosphate pathway in Pneumocystis murina B123

Class: Carbohydrate degradation. Proteins placed by automatic annotation (unreviewed entries).

Sub-pathway: D-ribose 5-phosphate from D-ribulose 5-phosphate (non-oxidative stage)
Step 1 of 1: ribose-5-phosphate isomerase (EC 5.3.1.6). Genes: PNEG_00742 (M7NVH6)
  aldehydo-D-ribose 5-phosphate = D-ribulose 5-phosphate [RHEA:14657]

Sub-pathway: D-ribulose 5-phosphate from D-glucose 6-phosphate (oxidative stage)
Step 1 of 3: glucose-6-phosphate dehydrogenase (NADP(+)) (EC 1.1.1.49); glucose-6-phosphate dehydrogenase [NAD(P)(+)] (EC 1.1.1.363). Genes: PNEG_00008 (M7NS31)
  D-glucose 6-phosphate + NADP(+) = 6-phospho-D-glucono-1,5-lactone + NADPH + H(+) [RHEA:15841]
Step 2 of 3: 6-phosphogluconolactonase (EC 3.1.1.31). Genes: PNEG_01382 (M7NN39)
  6-phospho-D-glucono-1,5-lactone + H2O = 6-phospho-D-gluconate + H(+) [RHEA:12556]
Step 3 of 3: phosphogluconate dehydrogenase (NADP(+)-dependent, decarboxylating) (EC 1.1.1.44). Genes: PNEG_00953 (M7NUP0)
  6-phospho-D-gluconate + NADP(+) = D-ribulose 5-phosphate + CO2 + NADPH [RHEA:10116]

Sub-pathway: D-xylulose 5-phosphate from D-ribulose 5-phosphate (non-oxidative stage)
Step 1 of 1: ribulose-phosphate 3-epimerase (EC 5.1.3.1). Genes: PNEG_02831 (M7P5A4)
  D-ribulose 5-phosphate = D-xylulose 5-phosphate [RHEA:13677]
